Glycine biosynthesis in Pseudolactococcus piscium

Class: Amino-acid biosynthesis. Proteins placed by automatic annotation (unreviewed entries).

Sub-pathway: glycine from L-serine
Step 1 of 1: glycine hydroxymethyltransferase (EC 2.1.2.1). Genes: glyA (RU86_GL002256, A0A2A5S030)
  (6R)-5,10-methylene-5,6,7,8-tetrahydrofolate + glycine + H2O = (6S)-5,6,7,8-tetrahydrofolate + L-serine [RHEA:15481]
